A KEGG organism pathway
Organism: Mesoplasma entomophilum (Prokaryotes > Bacteria > Mycoplasmatota > Mesoplasma)
Genes are placed on KEGG's reference pathway by orthology. The organism may not use every step.
Only part of this genome's gene assignments is listed here.

[Genes]
- ffs (CS528_03760): signal recognition particle 4.5S RNA [K01983]
- secA (CS528_00285): preprotein translocase subunit SecA [K03070; EC 7.4.2.8]
- secE (CS528_00460): preprotein translocase subunit SecE [K03073]
- secG (CS528_00350): preprotein translocase subunit SecG [K03075]
- ffh (CS528_02700): signal recognition particle subunit SRP54 [K03106; EC 3.6.5.4]

This pathway is Protein export - Mesoplasma entomophilum.
KEGG pathway ment03060
Class: Genetic Information Processing > Folding, sorting and degradation
